Organism: Citrus clementina
Source: MapMan bin assignment (PLAZA 5.0)

Zeaxanthin epoxidase (2):
LOC18036737, LOC18036921

Neoxanthin synthase (1):
LOC18039410

Neoxanthin cofactor (1):
LOC18045100

Neoxanthin cleavage protein (3):
- LOC18032346 (9-cis-epoxycarotenoid dioxygenase NCED6, chloroplastic)
- LOC18046011 (9-cis-epoxycarotenoid dioxygenase NCED3, chloroplastic)
- LOC18050641 (probable 9-cis-epoxycarotenoid dioxygenase NCED5, chloroplastic)

Xanthoxin oxidase (1):
LOC18038883

Xanthoxin oxidase molybdopterin sulfurase (1):
LOC18033242

Aldehyde oxidase (3):
LOC18034272, LOC18033897, Ciclev10027682m.g

MapMan bin: Phytohormone action > abscisic acid > biosynthesis
Identifier: 11.1.1
Parent bin: Phytohormone action > abscisic acid
Child terms with annotated genes: Phytohormone action > abscisic acid > biosynthesis > zeaxanthin epoxidase (ABA1) (2); Phytohormone action > abscisic acid > biosynthesis > neoxanthin synthase (ABA4) (1); Phytohormone action > abscisic acid > biosynthesis > neoxanthin biosynthesis cofactor (NXD1) (1); Phytohormone action > abscisic acid > biosynthesis > neoxanthin cleavage protein (3); Phytohormone action > abscisic acid > biosynthesis > xanthoxin oxidase (ABA2) (1); Phytohormone action > abscisic acid > biosynthesis > xanthoxin oxidase molybdopterin sulfurase (ABA3) (1); Phytohormone action > abscisic acid > biosynthesis > abscisic aldehyde oxidase (3)
